Peptidyl-diphthamide biosynthesis in Oryctes borbonicus

Class: Protein modification. Proteins placed by automatic annotation (unreviewed entries).

Member: diphthine--ammonia ligase (EC 6.3.1.14). Genes: AMK59_3151 (A0A0T6B8E1)
  diphthine-[translation elongation factor 2] + NH4(+) + ATP = diphthamide-[translation elongation factor 2] + AMP + diphosphate + H(+) [RHEA:19753]
Member: 2-(3-amino-3-carboxypropyl)histidine synthase (EC 2.5.1.108). Genes: AMK59_4073 (A0A0T6B9B4)
  L-histidyl-[translation elongation factor 2] + S-adenosyl-L-methionine = 2-[(3S)-amino-3-carboxypropyl]-L-histidyl-[translation elongation factor 2] + S-methyl-5'-thioadenosine + H(+) [RHEA:36783]
Member: diphthine methyl ester synthase (EC 2.1.1.314). Genes: AMK59_4989 (A0A0T6B0U8)
  2-[(3S)-amino-3-carboxypropyl]-L-histidyl-[translation elongation factor 2] + 4 S-adenosyl-L-methionine = diphthine methyl ester-[translation elongation factor 2] + 4 S-adenosyl-L-homocysteine + 3 H(+) [RHEA:42652]
Other members. Genes: AMK59_7125 (A0A0T6AW16)
